A KEGG organism pathway
Organism: Nonomuraea fuscirosea (Prokaryotes > Bacteria > Actinomycetota > Nonomuraea)
The steps and any description are KEGG's general ones. This genome's genes are matched to them by orthology.

## Reaction sequence 1
Step 1: Phosphatidylethanolamine => Phosphatidyl-N-methylethanolamine. S-Adenosyl-L-methionine + Phosphatidylethanolamine <=> S-Adenosyl-L-homocysteine + Phosphatidyl-N-methylethanolamine (R02056, EC 2.1.1.17). Catalysed by phosphatidylethanolamine/phosphatidyl-N-methylethanolamine N-methyltransferase: OIE67_23605.
Step 2: Phosphatidyl-N-methylethanolamine => Phosphatidyl-N-dimethylethanolamine. S-Adenosyl-L-methionine + Phosphatidyl-N-methylethanolamine <=> S-Adenosyl-L-homocysteine + Phosphatidyl-N-dimethylethanolamine (R03424, EC 2.1.1.71). Catalysed by phosphatidylethanolamine/phosphatidyl-N-methylethanolamine N-methyltransferase: OIE67_23605.
Step 3: Phosphatidyl-N-dimethylethanolamine => Phosphatidylcholine. S-Adenosyl-L-methionine + Phosphatidyl-N-dimethylethanolamine <=> S-Adenosyl-L-homocysteine + Phosphatidylcholine (R01320, EC 2.1.1.71). Catalysed by phosphatidylethanolamine/phosphatidyl-N-methylethanolamine N-methyltransferase: OIE67_23605.

## Reaction sequence 2
Step 1: Phosphatidate => CDP-diacylglycerol. CTP + Phosphatidate <=> Diphosphate + CDP-diacylglycerol (R01799, EC 2.7.7.41). Catalysed by phosphatidate cytidylyltransferase: OIE67_36905.
Step 2: CDP-diacylglycerol => Phosphatidylserine. CDP-diacylglycerol + L-Serine <=> CMP + Phosphatidylserine (R01800, EC 2.7.8.8). Catalysed by CDP-diacylglycerol---serine O-phosphatidyltransferase: pssA (OIE67_12285).
Step 3: Phosphatidylserine => Phosphatidylethanolamine. Phosphatidylserine <=> Phosphatidylethanolamine + CO2 (R02055, EC 4.1.1.65). Catalysed by phosphatidylserine decarboxylase: OIE67_12280.

## Further reactions
- 1,2-Diacyl-sn-glycerol => Phosphatidate. ATP + 1,2-Diacyl-sn-glycerol <=> ADP + Phosphatidate (R02240, EC 2.7.1.107). Catalysed by diacylglycerol kinase (ATP): OIE67_13390.
- sn-Glycero-3-phosphocholine => sn-Glycerol 3-phosphate + Choline. sn-Glycero-3-phosphocholine + H2O <=> Choline + sn-Glycerol 3-phosphate (R01030, EC 3.1.4.46). Catalysed by glycerophosphoryl diester phosphodiesterase: OIE67_04430, OIE67_06405, OIE67_20420, OIE67_23290, OIE67_25120, OIE67_31180, OIE67_49010, OIE67_49900.
- sn-Glycerol 3-phosphate <=> Glycerone phosphate. sn-Glycerol 3-phosphate + NAD+ <=> Glycerone phosphate + NADH + H+ (R00842, EC 1.1.1.94). Catalysed by glycerol-3-phosphate dehydrogenase (NAD(P)+): OIE67_01335.
- 1-Acyl-sn-glycerol 3-phosphate => Phosphatidate. Phosphatidate + CoA <=> 1-Acyl-sn-glycerol 3-phosphate + Acyl-CoA (R02241, EC 2.3.1.51). Catalysed by 1-acyl-sn-glycerol-3-phosphate acyltransferase: OIE67_15185, OIE67_28805.
- Glycerone phosphate => sn-Glycerol 1-phosphate. sn-Glycerol 1-phosphate + NAD+ <=> Glycerone phosphate + NADH + H+ (R05679, EC 1.1.1.261). Catalysed by glycerol-1-phosphate dehydrogenase [NAD(P)+]: OIE67_40475.
- Glycerone phosphate => sn-Glycerol 1-phosphate. sn-Glycerol 1-phosphate + NADP+ <=> Glycerone phosphate + NADPH + H+ (R05680, EC 1.1.1.261). Catalysed by glycerol-1-phosphate dehydrogenase [NAD(P)+]: OIE67_40475.
- sn-Glycerol 3-phosphate <=> Glycerone phosphate. sn-Glycerol 3-phosphate + NADP+ <=> Glycerone phosphate + NADPH + H+ (R00844, EC 1.1.1.94). Catalysed by glycerol-3-phosphate dehydrogenase (NAD(P)+): OIE67_01335.
- sn-Glycerol 3-phosphate <=> Glycerone phosphate. sn-Glycerol 3-phosphate + FAD <=> Glycerone phosphate + FADH2 (R00848, EC 1.1.5.3). Catalysed by glycerol-3-phosphate dehydrogenase: OIE67_08165, OIE67_37690, OIE67_41890.
- sn-Glycerol 3-phosphate => 1-Acyl-sn-glycerol 3-phosphate. Acyl phosphate + sn-Glycerol 3-phosphate <=> 1-Acyl-sn-glycerol 3-phosphate + Orthophosphate (R12241, EC 2.3.1.275). Catalysed by acyl phosphate:glycerol-3-phosphate acyltransferase: OIE67_39535.
- sn-Glycero-3-phosphoethanolamine => Ethanolamine + sn-Glycerol 3-phosphate. sn-Glycero-3-phosphoethanolamine + H2O <=> Ethanolamine + sn-Glycerol 3-phosphate (R01470, EC 3.1.4.46). Catalysed by glycerophosphoryl diester phosphodiesterase: OIE67_04430, OIE67_06405, OIE67_20420, OIE67_23290, OIE67_25120, OIE67_31180, OIE67_49010, OIE67_49900.
- CDP-diacylglycerol => Phosphatidylglycerophosphate. CDP-diacylglycerol + sn-Glycerol 3-phosphate <=> CMP + Phosphatidylglycerophosphate (R01801, EC 2.7.8.5). Catalysed by CDP-diacylglycerol---glycerol-3-phosphate 3-phosphatidyltransferase: pgsA (OIE67_35455).
- CDP-diacylglycerol + Phosphatidylglycerol => Cardiolipin. Phosphatidylglycerol + CDP-diacylglycerol <=> Cardiolipin + CMP (R02030, EC 2.7.8.41). Catalysed by cardiolipin synthase (CMP-forming): OIE67_23580.

The pathway described above: Glycerophospholipid metabolism - Nonomuraea fuscirosea
KEGG pathway nfs00564
Class: Metabolism > Lipid metabolism

## Modules complete in this genome
- Phosphatidylcholine (PC) biosynthesis, PE => PC (M00091)
- Phosphatidylethanolamine (PE) biosynthesis, PA => PS => PE (M00093)
